UMP biosynthesis via de novo pathway in Brucella grignonensis

Class: Pyrimidine metabolism. Proteins placed by automatic annotation (unreviewed entries).

Sub-pathway: (S)-dihydroorotate from bicarbonate
Step 1 of 3: carbamoyl-phosphate synthase (glutamine-hydrolyzing) (EC 6.3.5.5); glutaminase (EC 3.5.1.2). Genes: carA (CEV33_0526, A0A256FG23)
  hydrogencarbonate + L-glutamine + 2 ATP + H2O = carbamoyl phosphate + L-glutamate + 2 ADP + phosphate + 2 H(+) [RHEA:18633]
  L-glutamine + H2O = L-glutamate + NH4(+) [RHEA:15889]
Step 1 of 3: carbamoyl-phosphate synthase (glutamine-hydrolyzing) (EC 6.3.5.5); carbamoyl-phosphate synthase (ammonia) (EC 6.3.4.16). Genes: carB (CEV33_0529, A0A256FGZ7)
  hydrogencarbonate + L-glutamine + 2 ATP + H2O = carbamoyl phosphate + L-glutamate + 2 ADP + phosphate + 2 H(+) [RHEA:18633]
  hydrogencarbonate + NH4(+) + 2 ATP = carbamoyl phosphate + 2 ADP + phosphate + 2 H(+) [RHEA:18029]
Step 2 of 3: aspartate carbamoyltransferase (EC 2.1.3.2). Genes: pyrB (CEV33_1082, A0A256FBN5)
  carbamoyl phosphate + L-aspartate = N-carbamoyl-L-aspartate + phosphate + H(+) [RHEA:20013]

Sub-pathway: orotate from (S)-dihydroorotate (quinone route)
Step 1 of 1: dihydroorotate dehydrogenase (quinone) (EC 1.3.5.2). Genes: pyrD (CEV33_2259, A0A256F7P0)
  (S)-dihydroorotate + a quinone = orotate + a quinol [RHEA:30187]

Sub-pathway: UMP from orotate
Step 1 of 2: orotate phosphoribosyltransferase (EC 2.4.2.10). Genes: pyrE (CEV33_2587, A0A256F1Z2)
  orotidine 5'-phosphate + diphosphate = orotate + 5-phospho-alpha-D-ribose 1-diphosphate [RHEA:10380]
Step 2 of 2: orotidine-5'-phosphate decarboxylase (EC 4.1.1.23). Genes: pyrF (CEV33_1644, A0A256FAR9)
  orotidine 5'-phosphate + H(+) = UMP + CO2 [RHEA:11596]
